MapMan bin: RNA processing > messenger ribonucleoparticle (mRNP) export > TREX/THO mRNP trafficking complex > THO subcomplex > component THOC2/Tho2
Species: Petunia axillaris
Database: MapMan bin assignment (PLAZA 5.0)
Identifier: 16.10.1.1.2
Parent bin: RNA processing > messenger ribonucleoparticle (mRNP) export > TREX/THO mRNP trafficking complex > THO subcomplex

Genes assigned to this bin (1):
- Peaxi162Scf00937g00119
